# DNA damage response

Organism: Lotus japonicus
Source: MapMan bin assignment (MapMan store resource 543)

DNA damage response > DNA damage sensing and signalling (15):
lotjagi1g1v0102800 lotjagi1g1v0157100 lotjagi1g1v0180100 lotjagi1g1v0612100 lotjagi1g1v0770900 lotjagi2g1v0239800 lotjagi2g1v0262500 lotjagi2g1v0281600 lotjagi2g1v0339800 lotjagi3g1v0078900 lotjagi3g1v0298200 lotjagi4g1v0130200 lotjagi5g1v0351400 lotjagi6g1v0040800 lotjagi6g1v0184100_lc

DNA damage response > DNA-protein crosslink (DPC) repair (2):
- lotjagi1g1v0596400
- lotjagi6g1v0144400

DNA damage response > DNA repair polymerase activities (8):
lotjagi1g1v0198600, lotjagi1g1v0772700, lotjagi2g1v0314500, lotjagi2g1v0459700, lotjagi2g1v0461300, lotjagi3g1v0139400, lotjagi3g1v0369800, lotjagi4g1v0055000

DNA damage response > homologous recombination repair (HR) (25):
- lotjagi1g1v0366100
- lotjagi1g1v0705900
- lotjagi1g1v0725800
- lotjagi1g1v0744300_lc
- lotjagi2g1v0368300
- lotjagi3g1v0011600
- lotjagi3g1v0044400
- lotjagi3g1v0059500
- lotjagi3g1v0119400_lc
- lotjagi3g1v0119500_lc
- lotjagi3g1v0119700
- lotjagi3g1v0199600
- lotjagi3g1v0269600
- lotjagi3g1v0485400
- lotjagi3g1v0525200
- lotjagi3g1v0552100
- lotjagi4g1v0065000
- lotjagi4g1v0158300_lc
- lotjagi4g1v0382400
- lotjagi5g1v0364200
- lotjagi6g1v0191900
- lotjagi6g1v0254100
- lotjagi6g1v0275300
- lotjagi6g1v0304700
- lotjagi6g1v0312100_lc

DNA damage response > nonhomologous end-joining (NHEJ) repair (7):
lotjagi1g1v0545100, lotjagi3g1v0433200, lotjagi3g1v0478100, lotjagi5g1v0187000, lotjagi5g1v0365500, lotjagi6g1v0040600, lotjagi6g1v0235200

DNA damage response > base excision repair (BER) (11):
- lotjagi1g1v0231200
- lotjagi1g1v0263300
- lotjagi1g1v0279000
- lotjagi3g1v0007500
- lotjagi3g1v0014900
- lotjagi3g1v0041600
- lotjagi3g1v0485100
- lotjagi3g1v0497800
- lotjagi4g1v0128100
- lotjagi5g1v0135000
- lotjagi5g1v0234800

DNA damage response > nucleotide excision repair (NER) (27):
- lotjagi1g1v0061200
- lotjagi1g1v0092200_lc
- lotjagi1g1v0121000
- lotjagi1g1v0259100
- lotjagi1g1v0360500
- lotjagi1g1v0605700
- lotjagi1g1v0661700
- lotjagi1g1v0729700
- lotjagi1g1v0792900
- lotjagi2g1v0132200
- lotjagi2g1v0254400_lc
- lotjagi2g1v0271400
- lotjagi2g1v0400700_lc
- lotjagi2g1v0418900
- lotjagi4g1v0055200
- lotjagi4g1v0240200_lc
- lotjagi4g1v0240600_lc
- lotjagi4g1v0243000_lc
- lotjagi4g1v0390500
- lotjagi4g1v0428600
- lotjagi5g1v0157200
- lotjagi5g1v0219300
- lotjagi5g1v0221600
- lotjagi5g1v0256900
- lotjagi5g1v0258200
- lotjagi6g1v0196100
- lotjagi6g1v0278400

DNA damage response > mismatch repair (MMR) (6):
lotjagi1g1v0760200 lotjagi2g1v0214200 lotjagi3g1v0335500 lotjagi4g1v0263800 lotjagi5g1v0251500 lotjagi5g1v0301900

DNA damage response > interstrand crosslink (ICL) repair (2):
- lotjagi1g1v0636500
- lotjagi5g1v0000800

DNA damage response > photoreactivation (2):
lotjagi2g1v0427200, lotjagi3g1v0359500

Identifier: 14
Child terms with annotated genes: DNA damage response > DNA damage sensing and signalling (15); DNA damage response > DNA-protein crosslink (DPC) repair (2); DNA damage response > DNA repair polymerase activities (8); DNA damage response > homologous recombination repair (HR) (25); DNA damage response > nonhomologous end-joining (NHEJ) repair (7); DNA damage response > base excision repair (BER) (11); DNA damage response > nucleotide excision repair (NER) (27); DNA damage response > mismatch repair (MMR) (6); DNA damage response > interstrand crosslink (ICL) repair (2); DNA damage response > photoreactivation (2)
